MapMan bin: Protein homeostasis > ubiquitin-proteasome system > ubiquitin-fold protein conjugation > SUMO conjugation (sumoylation) > SUMO conjugation E2 enzyme (SCE1)
Species: Asparagus officinalis
Database: MapMan bin assignment (PLAZA 5.0)
Identifier: 19.2.2.2.3
Parent bin: Protein homeostasis > ubiquitin-proteasome system > ubiquitin-fold protein conjugation > SUMO conjugation (sumoylation)

Genes assigned to this bin (2):
- evm.TU.AsparagusV1_03.2993.V1.1
- evm.TU.AsparagusV1_04.2413.V1.1
